Dimethylallyl diphosphate biosynthesis in Kineococcus xinjiangensis

Class: Isoprenoid biosynthesis. Proteins placed by automatic annotation (unreviewed entries).

Sub-pathway: dimethylallyl diphosphate from (2E)-4-hydroxy-3-methylbutenyl diphosphate
Step 1 of 1: 4-hydroxy-3-methylbut-2-enyl diphosphate reductase (EC 1.17.7.4). Genes: ispH (CLV92_101572, A0A2S6IXJ6)
  dimethylallyl diphosphate + 2 oxidized [2Fe-2S]-[ferredoxin] + H2O = (2E)-4-hydroxy-3-methylbut-2-enyl diphosphate + 2 reduced [2Fe-2S]-[ferredoxin] + 2 H(+) [RHEA:24825]
  isopentenyl diphosphate + 2 oxidized [2Fe-2S]-[ferredoxin] + H2O = (2E)-4-hydroxy-3-methylbut-2-enyl diphosphate + 2 reduced [2Fe-2S]-[ferredoxin] + 2 H(+) [RHEA:24488]

Sub-pathway: dimethylallyl diphosphate from isopentenyl diphosphate
Step 1 of 1: isopentenyl-diphosphate Delta-isomerase (EC 5.3.3.2). Genes: idi (CLV92_11380, A0A2S6IEL8)
  isopentenyl diphosphate = dimethylallyl diphosphate [RHEA:23284]
